Cytoskeleton organisation > microtubular network > microtubule Tubulin heterodimer formation > gamma-Tubulin Ring Complex (gamma-TuRC) > component GCP5
Setaria italica, MapMan bin assignment (PLAZA 5.0)

Identifier: 20.1.2.1.5
Parent bin: Cytoskeleton organisation > microtubular network > microtubule Tubulin heterodimer formation > gamma-Tubulin Ring Complex (gamma-TuRC)

Genes assigned to this bin (1):
- Seita.3G376000
